A KEGG organism pathway
Organism: Arthrobacter citreus (Prokaryotes > Bacteria > Actinomycetota > Arthrobacter)
Derived from the reference map by orthology, which does not show that the pathway is active here.

Reaction sequence 1
1) Uracil <=> 5,6-Dihydrouracil. 5,6-Dihydrouracil + NAD+ <=> Uracil + NADH + H+ (R00977, EC 1.3.1.1). Catalysed by dihydropyrimidine dehydrogenase (NAD+) subunit PreT: HPK19_11275; dihydropyrimidine dehydrogenase (NAD+) subunit PreA: preA (HPK19_11270).
2) 5,6-Dihydrouracil <=> 3-Ureidopropionate. 5,6-Dihydrouracil + H2O <=> 3-Ureidopropionate (R02269, EC 3.5.2.2). Catalysed by dihydropyrimidinase: hydA (HPK19_11265).
3) 3-Ureidopropionate => beta-Alanine. 3-Ureidopropionate + H2O <=> beta-Alanine + CO2 + Ammonia (R00905, EC 3.5.1.6). Catalysed by beta-ureidopropionase / N-carbamoyl-L-amino-acid hydrolase: HPK19_20880.
4) New starting compound: Thymine <=> (R)-5,6-Dihydrothymine. (R)-5,6-Dihydrothymine + NAD+ <=> Thymine + NADH + H+ (R11026, EC 1.3.1.1). Catalysed by dihydropyrimidine dehydrogenase (NAD+) subunit PreT: HPK19_11275; dihydropyrimidine dehydrogenase (NAD+) subunit PreA: preA.
5) (R)-5,6-Dihydrothymine <=> (R)-3-Ureidoisobutyrate. (R)-5,6-Dihydrothymine + H2O <=> (R)-3-Ureidoisobutyrate (R03055, EC 3.5.2.2). Catalysed by dihydropyrimidinase: hydA.
6) (R)-3-Ureidoisobutyrate => (R)-3-Amino-2-methylpropanoate. (R)-3-Ureidoisobutyrate + H2O <=> (R)-3-Amino-2-methylpropanoate + CO2 + Ammonia (R04666, EC 3.5.1.6). Catalysed by beta-ureidopropionase / N-carbamoyl-L-amino-acid hydrolase: HPK19_20880.

Reaction sequence 2
1) UMP <=> UDP. ATP + UMP <=> ADP + UDP (R00158, EC 2.7.4.22). Catalysed by uridylate kinase: HPK19_09520.
2) UDP <=> UTP. ATP + UDP <=> ADP + UTP (R00156, EC 2.7.4.6). Catalysed by nucleoside-diphosphate kinase: ndk (HPK19_02920).
3) UTP => CTP. ATP + UTP + Ammonia <=> ADP + Orthophosphate + CTP (R00571, EC 6.3.4.2). Catalysed by CTP synthase: HPK19_17120. Alternatively: ATP + UTP + L-Glutamine + H2O <=> ADP + Orthophosphate + CTP + L-Glutamate (R00573, EC 6.3.4.2). Catalysed by CTP synthase: HPK19_17120.
4) CTP <=> CDP. ATP + CDP <=> ADP + CTP (R00570, EC 2.7.4.6). Catalysed by nucleoside-diphosphate kinase: ndk.

Reaction sequence 3
1) ADP => dADP. dADP + Thioredoxin disulfide + H2O <=> Thioredoxin + ADP (R02017, EC 1.17.4.1). Catalysed by ribonucleoside-diphosphate reductase alpha chain: nrdE (HPK19_10620), HPK19_21100; ribonucleoside-diphosphate reductase beta chain: nrdF (HPK19_10615).
2) dADP => dATP. ATP + dADP <=> ADP + dATP (R01137, EC 2.7.4.6). Catalysed by nucleoside-diphosphate kinase: ndk.
3) New starting compound: GDP => dGDP. dGDP + Thioredoxin disulfide + H2O <=> GDP + Thioredoxin (R02019, EC 1.17.4.1). Catalysed by ribonucleoside-diphosphate reductase alpha chain: nrdE, HPK19_21100; ribonucleoside-diphosphate reductase beta chain: nrdF.
4) dGDP => dGTP. ATP + dGDP <=> ADP + dGTP (R01857, EC 2.7.4.6). Catalysed by nucleoside-diphosphate kinase: ndk.
5) New starting compound: CDP => dCDP. dCDP + Thioredoxin disulfide + H2O <=> Thioredoxin + CDP (R02024, EC 1.17.4.1). Catalysed by ribonucleoside-diphosphate reductase alpha chain: nrdE, HPK19_21100; ribonucleoside-diphosphate reductase beta chain: nrdF.
6) dCDP <=> dCTP. ATP + dCDP <=> ADP + dCTP (R02326, EC 2.7.4.6). Catalysed by nucleoside-diphosphate kinase: ndk.
7) New starting compound: UDP => dUDP. dUDP + Thioredoxin disulfide + H2O <=> Thioredoxin + UDP (R02018, EC 1.17.4.1). Catalysed by ribonucleoside-diphosphate reductase alpha chain: nrdE, HPK19_21100; ribonucleoside-diphosphate reductase beta chain: nrdF.
8) dUDP <=> dUTP. ATP + dUDP <=> ADP + dUTP (R02331, EC 2.7.4.6). Catalysed by nucleoside-diphosphate kinase: ndk.

Reaction sequence 4
1) L-Glutamine => Carbamoyl phosphate. 2 ATP + L-Glutamine + HCO3- + H2O <=> 2 ADP + Orthophosphate + L-Glutamate + Carbamoyl phosphate (R00575, EC 6.3.5.5). Catalysed by carbamoyl-phosphate synthase large subunit: carB (HPK19_09890); carbamoyl-phosphate synthase small subunit: carA (HPK19_09895).
2) Carbamoyl phosphate => N-Carbamoyl-L-aspartate. Carbamoyl phosphate + L-Aspartate <=> Orthophosphate + N-Carbamoyl-L-aspartate (R01397, EC 2.1.3.2). Catalysed by aspartate carbamoyltransferase catalytic subunit: HPK19_09905.
3) N-Carbamoyl-L-aspartate <=> (S)-Dihydroorotate. (S)-Dihydroorotate + H2O <=> N-Carbamoyl-L-aspartate (R01993, EC 3.5.2.3). Catalysed by dihydroorotase: HPK19_09900, HPK19_13415, HPK19_04760.
4) (S)-Dihydroorotate <=> Orotate. (S)-Dihydroorotate + Quinone <=> Orotate + Hydroquinone (R01868, EC 1.3.5.2). Catalysed by dihydroorotate dehydrogenase: HPK19_08595. Alternatively: (S)-Dihydroorotate + NAD+ <=> Orotate + H+ + NADH (R01869, EC 1.3.1.14). Catalysed by dihydroorotate dehydrogenase electron transfer subunit: HPK19_09885; dihydroorotate dehydrogenase (NAD+) catalytic subunit: HPK19_09880.
5) Orotate + 5-Phospho-alpha-D-ribose 1-diphosphate <=> Orotidine 5'-phosphate. Orotidine 5'-phosphate + Diphosphate <=> Orotate + 5-Phospho-alpha-D-ribose 1-diphosphate (R01870, EC 2.4.2.10). Catalysed by orotate phosphoribosyltransferase: HPK19_09870, pyrE (HPK19_00055).
6) Orotidine 5'-phosphate => UMP. Orotidine 5'-phosphate <=> UMP + CO2 (R00965, EC 4.1.1.23). Catalysed by orotidine-5'-phosphate decarboxylase: pyrF (HPK19_09875).

Reaction sequence 5 (genes listed for only part of it)
1) UDP => dUDP. Reaction R02018 (nrdE, HPK19_21100, nrdF), as in step 7 of reaction sequence 3.
2) dUDP <=> dUTP. Reaction R02331 (ndk), as in step 8 of reaction sequence 3.
3) dUTP => dUMP. dUTP + H2O <=> dUMP + Diphosphate (R02100, EC 3.6.1.23). Catalysed by dUTP diphosphatase: HPK19_07110.
4) dUMP => dTMP. Reaction R02101 or R06613. No gene is listed for this step.
5) dTMP => dTDP. ATP + dTMP <=> ADP + dTDP (R02094, EC 2.7.4.9). Catalysed by dTMP kinase: HPK19_18065.
6) dTDP <=> dTTP. ATP + dTDP <=> ADP + dTTP (R02093, EC 2.7.4.6). Catalysed by nucleoside-diphosphate kinase: ndk.

Further reactions
- Uracil => UMP. UMP + Diphosphate <=> Uracil + 5-Phospho-alpha-D-ribose 1-diphosphate (R00966, EC 2.4.2.9). Catalysed by uracil phosphoribosyltransferase: upp (HPK19_17010); pyrimidine operon attenuation protein / uracil phosphoribosyltransferase: pyrR (HPK19_09915).
- UMP => Uridine. UMP + H2O <=> Uridine + Orthophosphate (R00963, EC 3.1.3.5). Catalysed by 5'-nucleotidase: HPK19_15135, HPK19_01435; 2',3'-cyclic-nucleotide 2'-phosphodiesterase / 3'-nucleotidase / 5'-nucleotidase: HPK19_11325.
- Uridine => UMP. ATP + Uridine <=> ADP + UMP (R00964, EC 2.7.1.48). Catalysed by uridine kinase: udk (HPK19_23830).
- Uridine => UMP. UTP + Uridine <=> UDP + UMP (R00967). Catalysed by uridine kinase: udk.
- Uridine => UMP. GTP + Uridine <=> GDP + UMP (R00968, EC 2.7.1.48). Catalysed by uridine kinase: udk.
- Uridine => UMP. ITP + Uridine <=> IDP + UMP (R00970). Catalysed by uridine kinase: udk.
- Uridine <=> Uracil. Uridine + Orthophosphate <=> Uracil + alpha-D-Ribose 1-phosphate (R01876, EC 2.4.2.2). Catalysed by pyrimidine-nucleoside phosphorylase: HPK19_02525.
- Uridine => UMP. dGTP + Uridine <=> dGDP + UMP (R01880). Catalysed by uridine kinase: udk.
- Uridine => UMP. dTTP + Uridine <=> dTDP + UMP (R02097). Catalysed by uridine kinase: udk.
- Uridine => UMP. dCTP + Uridine <=> dCDP + UMP (R02327). Catalysed by uridine kinase: udk.
- Uridine => UMP. dUTP + Uridine <=> dUDP + UMP (R02332). Catalysed by uridine kinase: udk.
- dUMP => dUDP. ATP + dUMP <=> ADP + dUDP (R02098, EC 2.7.4.9). Catalysed by dTMP kinase: HPK19_18065.
- dUMP => Deoxyuridine. dUMP + H2O <=> Deoxyuridine + Orthophosphate (R02102, EC 3.1.3.5). Catalysed by 5'-nucleotidase: HPK19_15135, HPK19_01435; 2',3'-cyclic-nucleotide 2'-phosphodiesterase / 3'-nucleotidase / 5'-nucleotidase: HPK19_11325.
- Deoxyuridine => dUMP. ATP + Deoxyuridine <=> ADP + dUMP (R02099, EC 2.7.1.21). Catalysed by thymidine kinase: HPK19_17080.
- Deoxyuridine <=> Uracil. Deoxyuridine + Orthophosphate <=> Uracil + 2-Deoxy-D-ribose 1-phosphate (R02484, EC 2.4.2.2). Catalysed by pyrimidine-nucleoside phosphorylase: HPK19_02525.
- dTMP => Thymidine. dTMP + H2O <=> Thymidine + Orthophosphate (R01569, EC 3.1.3.5). Catalysed by 5'-nucleotidase: HPK19_15135, HPK19_01435; 2',3'-cyclic-nucleotide 2'-phosphodiesterase / 3'-nucleotidase / 5'-nucleotidase: HPK19_11325.
- Thymidine => dTMP. ATP + Thymidine <=> ADP + dTMP (R01567, EC 2.7.1.21). Catalysed by thymidine kinase: HPK19_17080.
- Thymidine <=> Thymine + 2-Deoxy-D-ribose 1-phosphate. Thymidine + Orthophosphate <=> Thymine + 2-Deoxy-D-ribose 1-phosphate (R01570, EC 2.4.2.2). Catalysed by pyrimidine-nucleoside phosphorylase: HPK19_02525.
- dTTP => dTMP. dTTP + H2O <=> dTMP + Diphosphate (R11323, EC 3.6.1.-). Catalysed by nucleoside triphosphate pyrophosphatase: maf (HPK19_23410).
- UTP => UMP. UTP + H2O <=> UMP + Diphosphate (R00662, EC 3.6.1.-). Catalysed by nucleoside triphosphate pyrophosphatase: maf.
- CTP => CMP. CTP + H2O <=> CMP + Diphosphate (R00515, EC 3.6.1.-). Catalysed by nucleoside triphosphate pyrophosphatase: maf.
- Cytosine <=> Cytidine. Cytidine + Orthophosphate <=> Cytosine + alpha-D-Ribose 1-phosphate (R02296, EC 2.4.2.2). Catalysed by pyrimidine-nucleoside phosphorylase: HPK19_02525.
- Cytidine => CMP. ATP + Cytidine <=> ADP + CMP (R00513, EC 2.7.1.48). Catalysed by uridine kinase: udk.
- CMP => Cytidine. CMP + H2O <=> Cytidine + Orthophosphate (R00511, EC 3.1.3.5). Catalysed by 5'-nucleotidase: HPK19_15135, HPK19_01435; 2',3'-cyclic-nucleotide 2'-phosphodiesterase / 3'-nucleotidase / 5'-nucleotidase: HPK19_11325.
- Cytidine => CMP. UTP + Cytidine <=> UDP + CMP (R00516). Catalysed by uridine kinase: udk.
- CMP <=> CDP. ATP + CMP <=> ADP + CDP (R00512, EC 2.7.4.25). Catalysed by CMP/dCMP kinase: HPK19_02845.
- dCMP => dUMP. dCMP + H2O <=> dUMP + Ammonia (R01663, EC 3.5.4.12). Catalysed by dCMP deaminase: HPK19_19820.
- dCMP => Deoxycytidine. dCMP + H2O <=> Deoxycytidine + Orthophosphate (R01664, EC 3.1.3.5). Catalysed by 5'-nucleotidase: HPK19_15135, HPK19_01435; 2',3'-cyclic-nucleotide 2'-phosphodiesterase / 3'-nucleotidase / 5'-nucleotidase: HPK19_11325.
- Deoxycytidine => dCMP. ATP + Deoxycytidine <=> ADP + dCMP (R01666, EC 2.7.1.74). Catalysed by deoxyadenosine/deoxycytidine kinase: HPK19_17980.
- dCMP <=> dCDP. ATP + dCMP <=> ADP + dCDP (R01665, EC 2.7.4.25). Catalysed by CMP/dCMP kinase: HPK19_02845.
- 2'-Deoxy-5-hydroxymethylcytidine-5'-diphosphate => 2'-Deoxy-5-hydroxymethylcytidine-5'-triphosphate. 2'-Deoxy-5-hydroxymethylcytidine-5'-diphosphate + ATP <=> 2'-Deoxy-5-hydroxymethylcytidine-5'-triphosphate + ADP (R00139, EC 2.7.4.6). Catalysed by nucleoside-diphosphate kinase: ndk.
- Deoxycytidine => Deoxyuridine. Deoxycytidine + H2O <=> Deoxyuridine + Ammonia (R02485, EC 3.5.4.5). Catalysed by cytidine deaminase: HPK19_16995, HPK19_01070.
- Cytidine => CMP. GTP + Cytidine <=> GDP + CMP (R00517, EC 2.7.1.48). Catalysed by uridine kinase: udk.
- Cytidine => CMP. dATP + Cytidine <=> dADP + CMP (R01548). Catalysed by uridine kinase: udk.
- Cytidine => Uridine. Cytidine + H2O <=> Uridine + Ammonia (R01878, EC 3.5.4.5). Catalysed by cytidine deaminase: HPK19_16995, HPK19_01070.
- Cytidine => CMP. dGTP + Cytidine <=> dGDP + CMP (R02091). Catalysed by uridine kinase: udk.
- Cytidine => CMP. dCTP + Cytidine <=> dCDP + CMP (R02371). Catalysed by uridine kinase: udk.
- Cytidine => CMP. dUTP + Cytidine <=> dUDP + CMP (R02372). Catalysed by uridine kinase: udk.
- 2',3'-Cyclic UMP => 3'-UMP. 2',3'-Cyclic UMP + H2O <=> 3'-UMP (R03538, EC 3.1.4.16). Catalysed by 2',3'-cyclic-nucleotide 2'-phosphodiesterase / 3'-nucleotidase / 5'-nucleotidase: HPK19_11325; 2',3'-cyclic-nucleotide 2'-phosphodiesterase: HPK19_09275.
- 3'-UMP => Uridine. 3'-UMP + H2O <=> Uridine + Orthophosphate (R01877, EC 3.1.3.6). Catalysed by 2',3'-cyclic-nucleotide 2'-phosphodiesterase / 3'-nucleotidase / 5'-nucleotidase: HPK19_11325.
- 2',3'-Cyclic CMP => 3'-CMP. 2',3'-Cyclic CMP + H2O <=> 3'-CMP (R03929, EC 3.1.4.16). Catalysed by 2',3'-cyclic-nucleotide 2'-phosphodiesterase / 3'-nucleotidase / 5'-nucleotidase: HPK19_11325; 2',3'-cyclic-nucleotide 2'-phosphodiesterase: HPK19_09275.
- 3'-CMP => Cytidine. 3'-CMP + H2O <=> Cytidine + Orthophosphate (R02370, EC 3.1.3.6). Catalysed by 2',3'-cyclic-nucleotide 2'-phosphodiesterase / 3'-nucleotidase / 5'-nucleotidase: HPK19_11325.

Compounds on the reference map, across all species
UDP; DNA; RNA; CMP; CTP; L-Glutamine; UTP; Urea; beta-Alanine; UMP; Uracil; CDP; 5-Phospho-alpha-D-ribose 1-diphosphate; Carbamoyl phosphate; Thymine; Thymidine; 3-Oxopropanoate; dCMP; Orotate; Uridine; (S)-Dihydroorotate; dTDP; dTMP; dUMP; Cytosine; Malonate; 5,6-Dihydrouracil; N-Carbamoyl-L-aspartate; dCTP; dTTP; dUTP; Cytidine; Deoxyuridine; 2-Deoxy-D-ribose 1-phosphate; dCDP; Barbiturate; Deoxycytidine; 3',5'-Cyclic CMP; 3-Hydroxypropanoate; Orotidine 5'-phosphate; Pseudouridine 5'-phosphate; (R)-3-Amino-2-methylpropanoate; dUDP; 3'-UMP; Carbamate; Pseudouridine; Methylmalonate; 2',3'-Cyclic CMP; 2',3'-Cyclic UMP; 5-Methylcytosine; 3-Ureidopropionate; 5-Hydroxymethyldeoxycytidylate; 5-Methylbarbiturate; 3'-CMP; P1,P4-Bis(5'-uridyl) tetraphosphate; 2'-Deoxy-5-hydroxymethylcytidine-5'-diphosphate; 2'-Deoxy-5-hydroxymethylcytidine-5'-triphosphate; 3-Oxo-3-ureidopropanoate; (Z)-3-Ureidoacrylate peracid; (Z)-3-Peroxyaminoacrylate; Aminoacrylate; Ureidoacrylate; 3-Oxo-3-ureidoisobutyrate; (R)-5,6-Dihydrothymine; (R)-3-Ureidoisobutyrate; 3',5'-Cyclic UMP

This pathway is Pyrimidine metabolism - Arthrobacter citreus.
KEGG pathway acit00240
Class: Metabolism > Nucleotide metabolism

Modules complete in this genome
- Pyrimidine degradation, uracil => beta-alanine, thymine => 3-aminoisobutanoate (M00046)
- Pyrimidine ribonucleotide biosynthesis, UMP => UDP/UTP,CDP/CTP (M00052)
- Deoxyribonucleotide biosynthesis, ADP/GDP/CDP/UDP => dATP/dGTP/dCTP/dUTP (M00053)

Related pathways
- Pentose phosphate pathway; Arginine biosynthesis; Alanine, aspartate and glutamate metabolism; Valine, leucine and isoleucine degradation; beta-Alanine metabolism
